polyisoprenoid biosynthesis

Organism: Corchorus capsularis
Source: CcapsularisCyc enzyme list, placed on PMN pathways by enzyme name (computationally predicted pathway/genome database)

Reaction steps:
1. geranyl diphosphate + 3-methylbut-3-en-1-yl diphosphate => (2E,6E)-farnesyl diphosphate + diphosphate (EC 2.5.1.10; FPPSYN-RXN)
   enzyme: farnesyl diphosphate synthase, encoded by CCACVL1_02021, CCACVL1_11184, CCACVL1_26228, CCACVL1_03580
2. (2E,6E)-farnesyl diphosphate + 3-methylbut-3-en-1-yl diphosphate => 2-cis,6-trans,10-trans-geranylgeranyl diphosphate + diphosphate (EC 2.5.1; RXN0-5180)
   no enzyme is linked to this step in the database
3. a di-trans, poly-cis-polyisoprenyl diphosphate + 3-methylbut-3-en-1-yl diphosphate => diphosphate + a di-trans, poly-cis-polyisoprenyl diphosphate (EC 2.5.1; UPPSYN-RXN)
   no enzyme is linked to this step in the database
   follows step 1
4. an all-trans-polyisoprenyl diphosphate + 3-methylbut-3-en-1-yl diphosphate => an all-trans-polyisoprenyl diphosphate + diphosphate (EC 2.5.1; OPPSYN-RXN)
   no enzyme is linked to this step in the database
   follows step 1

Genes (4): CCACVL1_02021, CCACVL1_11184, CCACVL1_26228, CCACVL1_03580

Identifier: PWYQT-4449
Pathway class: Cofactor, Carrier, and Vitamin Biosynthesis
Linked pathways: geranyl diphosphate -> geranyl diphosphate biosynthesis; all-trans-nonaprenyl diphosphate -> plastoquinol-9 biosynthesis I

Summary (from the reference record of this pathway):
General Information: Polyisoprenoid alcohols, such as polyisoprenols, are ubiquitous (even though they can be minor components) in membranes of most living organisms from bacteria, plants and mammals. They are hydrophobic linear polymers, consisting of up to twenty isoprene residues or a hundred carbon atoms (or many more in plants especially), linked head-to-tail, with a hydroxy group at one end (α-residue) and a hydrogen atom at the other (ω-end). In, polyprenols the α-residue has a double bond, which distinguishes them from the a dolichols (or dihydropolyprenols) where the double bond in the α-residue is hydroxylated. Polyisoprenoid alcohols are further differentiated by the geometrical configuration of the double bonds into three subgroups: (i) ω-di-trans-poly-cis-α, ω-tri-trans-poly-cis-α (rubber) (both subgroups are represented by the a cis,trans-polyisoprenyl diphosphate branch of this pathway), and ω-all-trans-α (an all-trans-polyisoprenyl diphosphate branch). For many years, it was assumed that polyprenols were only present in bacteria and plants, especially photosynthetic tissues, whereas dolichols were found in mammals or yeasts, but it is now known that dolichols can also occur at low levels in bacteria and plants and polyprenols in animal cells. Within a given species, components of one chain-length may predominate, but other homologues are usually present. The chain length of the main polyisoprenoid alcohols varies from 11 isoprene units in eubacteria, to 16 or 17 in Drosophila, 15 and 16 in yeasts, 19 in hamsters and 20 in pigs and humans. In plants, the range is from 8 to 22 units, but some species of plant have an additional class of polyprenols with up to 5000 units (rubbers [PMID 10803889]). In tissues, polyisoprenoid alcohols can be present in the free form, esterified with acetate or fatty acids, phosphorylated or monoglycosylated phosphorylated (various forms), depending on species and tissue. In Arabidopsis and many other higher plants, one of the most common trans-polyisoprenol is all-trans-nonaprenyl diphosphate, which contains nine isoprene units and is essential in the biosynthesis of plant quinones, such as ubiquinone-9 (UQ-9) and plastoquinone-9 (PQ-9) [PMID 12437513]. Plastoquinone and ubiquinone are known to be major prenylquinones in plants. Plastoquinone is essential for photosynthetic electron transfer in the chloroplast and ubiquinone is essential for respiratory electron transfer in the mitochondrion. Both quinones have the isoprenylated tail in the quinone structure moiety and the length of the prenyl side chain differs between species. Most plants possess nine or 10 units of the isoprenoid side chain of plastoquinone and ubiquinone: Arabidopsis contains PQ-9 and UQ-9. Two polyprenyl diphosphate synthases catalyzing this reaction have been identified in Arabidopsis (SPS1 and SPS2). SPS1 was shown to catalyze the formation of a range of polyprenyl diphosphate products when incubated in the presence of isopentenyl diphosphate and (2E,6E)-farnesyl diphosphate or geranylgeranyl diphosphate [PMID 15653808].
